Pathway: Thyroid hormone signaling pathway - Cricetulus griseus (Chinese hamster)
KEGG pathway cge04919
Organism: Cricetulus griseus (Chinese hamster) (Eukaryotes > Animals > Mammals > Rodents)
Genes are placed on KEGG's reference pathway by orthology. The organism may not use every step.
Class: Organismal Systems > Endocrine system

The thyroid hormones (THs) are important regulators of growth, development and metabolism. The action of TH is mainly mediated by T3 (3,5,3'-triiodo-L-thyronine). Thyroid hormones, L-thyroxine (T4) and T3 enter the cell through transporter proteins. Although the major form of TH in the blood is T4, it is converted to the more active hormone T3 within cells. T3 binds to nuclear thyroid hormone receptors (TRs), which functions as a ligand-dependent transcription factor and controls the expression of target genes (genomic action). Nongenomic mechanisms of action is initiated at the integrin receptor. The plasma membrane alpha(v)beta(3)-integrin has distinct binding sites for T3 and T4. One binding site binds only T3 and activates the phosphatidylinositol 3-kinase (PI3K) pathway. The other binding site binds both T3 and T4 and activates the ERK1/2 MAP kinase pathway.

[Interactions and regulation (reference wiring, genes placed by orthology)]
Triiodothyronine activates the complex of Itgb3 + Itgav.
The complex of Itgb3 + Itgav indirectly activates Plcb1 group (Plcb1, Plcb3, Plcb2, Plcb4, Plcd1, Plcd4, Plcd3, Plce1, Plcg1, Plcg2, Plcz1) and Hras group (Hras, Kras, Nras, 100771078 [KRAS], 113837633 [KRAS], 113837935 [KRAS], 113837956 [KRAS], 113837960 [KRAS], 113838098 [KRAS], 113838146 [KRAS], 113838228 [KRAS], 113838326 [KRAS], 113838417 [KRAS], 113838488 [KRAS], 113838583 [KRAS], 113838653 [KRAS], 113838676 [KRAS], 113838679 [KRAS], 113838692 [KRAS], 113838722 [KRAS], 113838746 [KRAS], 113838796 [KRAS], 113838818 [KRAS], 113838871 [KRAS], 113838872 [KRAS], 113838876 [KRAS], 113838892 [KRAS], 113838898 [KRAS], 113838914 [KRAS], 113838921 [KRAS], 113838942 [KRAS], 113838943 [KRAS], 113839007 [KRAS], 113839011 [KRAS], 113839127 [KRAS], 118239746 [KRAS], 118239767 [KRAS], 118239768 [KRAS], 118239770 [KRAS], 118239801 [KRAS], 118239825 [KRAS]).
Hras group activates Raf1.
Raf1 activates Map2k1 group (Map2k1, Map2k2, 103158537 [MAP2K1], 113835540 [MAP2K1]) by phosphorylation.
Map2k1 group activates Mapk3/Mapk1 by phosphorylation.
Mapk3/Mapk1 activates Stat1, Tp53, Esr1 and Thrb by phosphorylation.
Mapk3/Mapk1 activates Atp1a3 group (Atp1a3, Atp1a4, Atp1a2, Atp1a1, Atp1b2, Atp1b1, Atp1b4, Atp1b3, Fxyd2).
Plcb1 group activates D-myo-Inositol 1,4,5-trisphosphate and Diacylglycerol.
Diacylglycerol activates Prkca/Prkcb/Prkcg.
Prkca/Prkcb/Prkcg indirectly activates Mapk3/Mapk1.
Prkca/Prkcb/Prkcg activates Slc9a1 by phosphorylation.
3',5'-Cyclic AMP activates Prkacb/Prkaca.
Prkacb/Prkaca activates Map2k1 group.
The complex of Ncor1 + Sin3a + Hdac1 group (Hdac1, Hdac2, Hdac3, 100761556 [HDAC1_2]) binds the complex of Thra/Thrb + Rxra/Rxrb/Rxrg.
Triiodothyronine binds Thra/Thrb.
Thyroxine activates the complex of Itgb3 + Itgav.
Calcium cation activates Prkca/Prkcb/Prkcg.
The complex of Kat2b/Kat2a + Ncoa1/Ncoa2/Ncoa3 + Ep300/100770451 [EP300] binds the complex of Thra/Thrb + Rxra/Rxrb/Rxrg.
The complex of Med4 group (Med4, Med12, Med12l, Med13, Med13l, Med14, Med16, Med17, Med24, Med27, Med30) + Med1 + Med4 group binds the complex of Thra/Thrb + Rxra/Rxrb/Rxrg.
Triiodothyronine activates the complex of Itgb3 + Itgav.
The complex of Itgb3 + Itgav activates Src.
Src activates Pik3ca group (Pik3ca, Pik3cb, Pik3cd, Pik3r1, Pik3r2, 100774067 [PIK3R1_2_3]) by phosphorylation.
Pik3ca group indirectly activates Atp1a3 group.
Pik3ca group activates Phosphatidylinositol-3,4,5-trisphosphate.
Pik3ca group activates Thra.
Pik3ca group indirectly induces expression of Rcan2 and Hif1a.
Phosphatidylinositol-3,4,5-trisphosphate activates Akt3/Akt2/Akt1.
Akt3/Akt2/Akt1 activates Mdm2, Tbc1d4 and Pfkfb2 by phosphorylation.
Akt3/Akt2/Akt1 inhibits Gsk3b, Tsc2, Bad, Foxo1 and Casp9/103160479 [CASP9]/113833881 [CASP9] by phosphorylation.
Tsc2 inhibits Rheb.
Rheb activates Mtor.
Gsk3b inhibits Ctnnb1 by phosphorylation.
Mdm2 inhibits Tp53.
Hif1a induces expression of Slc2a1 and Pfkp/Pfkm/Pfkl.
Thrb induces expression of Ccnd1, Gata4, Rcan1, Hif1a, Myc, 100770130 [MYH6_7]/100772734 [MYH6_7], Atp2a2/Atp2a3/Atp2a1, Pln, Wnt4 and Ctnnb1.
Triiodothyronine binds Thrb and Thra.
Thrb activates Pik3ca group.
Pdpk1 activates Akt3/Akt2/Akt1.
Thra induces expression of 100770130 [MYH6_7]/100772734 [MYH6_7], Atp2a2/Atp2a3/Atp2a1, Pln, Wnt4, Ctnnb1, Notch1 group (Notch1, Notch2, Notch3, Notch4) and Bmp4.
Thyroxine binds Thra.
Thra activates Actb/Actg1/113834584 [ACTB_G1].

[Genes]
Wnt4 (100769003): protein Wnt-4 isoform X3 [K00408]
Pfkp (100751501): ATP-dependent 6-phosphofructokinase, platelet type isoform X1 [K00850; EC 2.7.1.11]
Pfkm (100754270): ATP-dependent 6-phosphofructokinase, muscle type isoform X1 [K00850; EC 2.7.1.11]
Pfkl (100762127): ATP-dependent 6-phosphofructokinase, liver type isoform X2 [K00850; EC 2.7.1.11]
Pik3ca (100689251): phosphatidylinositol 4,5-bisphosphate 3-kinase catalytic subunit alpha isoform isoform X1 [K00922; EC 2.7.1.153]
Pik3cb (100689252): phosphatidylinositol 4,5-bisphosphate 3-kinase catalytic subunit beta isoform isoform X2 [K00922; EC 2.7.1.153]
Pik3cd (100769225): phosphatidylinositol 4,5-bisphosphate 3-kinase catalytic subunit delta isoform isoform X2 [K00922; EC 2.7.1.153]
Plcg1 (100769697): 1-phosphatidylinositol 4,5-bisphosphate phosphodiesterase gamma-1 isoform X2 [K01116; EC 3.1.4.11]
Fxyd2 (100771061): sodium/potassium-transporting ATPase subunit gamma [K01538]
Atp1a3 (100758209): LOW QUALITY PROTEIN: sodium/potassium-transporting ATPase subunit alpha-3 isoform X2 [K01539; EC 7.2.2.13]
Atp1a4 (100763191): sodium/potassium-transporting ATPase subunit alpha-4 [K01539; EC 7.2.2.13]
Atp1a2 (100763478): sodium/potassium-transporting ATPase subunit alpha-2 [K01539; EC 7.2.2.13]
Atp1a1 (100771378): sodium/potassium-transporting ATPase subunit alpha-1 isoform X2 [K01539; EC 7.2.2.13]
Atp1b2 (100757379): sodium/potassium-transporting ATPase subunit beta-2 isoform X2 [K01540]
Atp1b1 (100760718): sodium/potassium-transporting ATPase subunit beta-1 [K01540]
Atp1b4 (100762833): protein ATP1B4 isoform X3 [K01540]
Atp1b3 (100765669): sodium/potassium-transporting ATPase subunit beta-3 isoform X2 [K01540]
Dio1 (100765192): type I iodothyronine deiodinase [K01562; EC 1.21.99.4]
Ctnnb1 (100773307): catenin beta-1 [K02105]
Bad (100760426): bcl2-associated agonist of cell death isoform X2 [K02158]
Notch1 (100761880): neurogenic locus notch homolog protein 1 isoform X2 [K02599]
Pik3r1 (100750761): phosphatidylinositol 3-kinase regulatory subunit alpha isoform X1 [K02649]
Pik3r2 (100771181): phosphatidylinositol 3-kinase regulatory subunit beta isoform X2 [K02649]
100774067: phosphatidylinositol 3-kinase regulatory subunit gamma isoform X1 [K02649]
Prkca (100766006): protein kinase C alpha type isoform X2 [K02677; EC 2.7.11.13]
Hras (100773737): GTPase HRas isoform X2 [K02833]
Gsk3b (100760865): glycogen synthase kinase-3 beta isoform X7 [K03083; EC 2.7.11.26]
Prkacb (100767097): cAMP-dependent protein kinase catalytic subunit beta isoform X2 [K04345; EC 2.7.11.11]
Prkaca (100768997): cAMP-dependent protein kinase catalytic subunit alpha isoform X2 [K04345; EC 2.7.11.11]
Raf1 (100769018): RAF proto-oncogene serine/threonine-protein kinase [K04366; EC 2.7.11.1]
Map2k1 (100689403): dual specificity mitogen-activated protein kinase kinase 1 [K04368; EC 2.7.12.2]
103158537: Unknown dual specificity mitogen-activated protein kinase kinase 1-like isoform X2 [K04368; EC 2.7.12.2]
113835540: dual specificity mitogen-activated protein kinase kinase 1-like isoform X1 [K04368; EC 2.7.12.2]
Map2k2 (100774204): dual specificity mitogen-activated protein kinase kinase 2 isoform X2 [K04369; EC 2.7.12.2]
Mapk3 (100753149): mitogen-activated protein kinase 3 isoform X2 [K04371; EC 2.7.11.24]
Mapk1 (100759514): mitogen-activated protein kinase 1 isoform X2 [K04371; EC 2.7.11.24]
Myc (100773301): myc proto-oncogene protein isoform X2 [K04377]
Casp9 (100689370): caspase-9 [K04399; EC 3.4.22.62]
103160479: caspase-9-like [K04399; EC 3.4.22.62]
113833881: caspase-9-like [K04399; EC 3.4.22.62]
Tp53 (100682525): cellular tumor antigen p53 [K04451]
Akt3 (100752454): RAC-gamma serine/threonine-protein kinase [K04456; EC 2.7.11.1]
Akt2 (100768351): RAC-beta serine/threonine-protein kinase isoform X2 [K04456; EC 2.7.11.1]
Akt1 (100769460): RAC-alpha serine/threonine-protein kinase isoform X2 [K04456; EC 2.7.11.1]
Ep300 (100762260): histone acetyltransferase p300 [K04498; EC 2.3.1.48]
100770451: histone lysine acetyltransferase CREBBP isoform X3 [K04498; EC 2.3.1.48]
Ccnd1 (100689063): G1/S-specific cyclin-D1 [K04503]
Ncor1 (100760832): nuclear receptor corepressor 1 isoform X2 [K04650]
Bmp4 (100754303): bone morphogenetic protein 4 [K04662]
Thra (100770653): thyroid hormone receptor alpha isoform X1 [K05547]
Actb (100689477): actin, cytoplasmic 1 [K05692]
Actg1 (113830633): actin, cytoplasmic 2 isoform X2 [K05692]
113834584: actin, cytoplasmic 2-like [K05692]
Src (100757188): proto-oncogene tyrosine-protein kinase Src isoform X2 [K05704; EC 2.7.10.2]
Slc9a1 (100689320): sodium/hydrogen exchanger 1 [K05742]
Pln (100762952): cardiac phospholamban [K05852]
Atp2a2 (100751820): sarcoplasmic/endoplasmic reticulum calcium ATPase 2 isoform X2 [K05853; EC 7.2.2.10]
Atp2a3 (100756356): sarcoplasmic/endoplasmic reticulum calcium ATPase 3 isoform X3 [K05853; EC 7.2.2.10]
Atp2a1 (100763714): sarcoplasmic/endoplasmic reticulum calcium ATPase 1 [K05853; EC 7.2.2.10]
Plcd1 (100751509): 1-phosphatidylinositol 4,5-bisphosphate phosphodiesterase delta-1 isoform X1 [K05857; EC 3.1.4.11]
Plcd4 (100751872): 1-phosphatidylinositol 4,5-bisphosphate phosphodiesterase delta-4 [K05857; EC 3.1.4.11]
Plcd3 (100759620): 1-phosphatidylinositol 4,5-bisphosphate phosphodiesterase delta-3 isoform X1 [K05857; EC 3.1.4.11]
Plcb1 (100751979): 1-phosphatidylinositol 4,5-bisphosphate phosphodiesterase beta-1 isoform X2 [K05858; EC 3.1.4.11]
Plcb3 (100760134): 1-phosphatidylinositol 4,5-bisphosphate phosphodiesterase beta-3 isoform X2 [K05858; EC 3.1.4.11]
Plcb2 (100760731): 1-phosphatidylinositol 4,5-bisphosphate phosphodiesterase beta-2 [K05858; EC 3.1.4.11]
Plcb4 (100770957): 1-phosphatidylinositol 4,5-bisphosphate phosphodiesterase beta-4 isoform X1 [K05858; EC 3.1.4.11]
Plcg2 (100752475): 1-phosphatidylinositol 4,5-bisphosphate phosphodiesterase gamma-2 [K05859; EC 3.1.4.11]
Plce1 (100754217): 1-phosphatidylinositol 4,5-bisphosphate phosphodiesterase epsilon-1 isoform X1 [K05860; EC 3.1.4.11]
Plcz1 (100754031): 1-phosphatidylinositol 4,5-bisphosphate phosphodiesterase zeta-1 [K05861; EC 3.1.4.11]
Kat2b (100772054): histone acetyltransferase KAT2B isoform X2 [K06062; EC 2.3.1.48]
Kat2a (100774478): LOW QUALITY PROTEIN: histone acetyltransferase KAT2A isoform X2 [K06062; EC 2.3.1.48]
Hdac1 (100752721): histone deacetylase 1 [K06067; EC 3.5.1.98]
100761556: histone deacetylase 1-like [K06067; EC 3.5.1.98]
Hdac2 (100764557): histone deacetylase 2 isoform X2 [K06067; EC 3.5.1.98]
Pdpk1 (100772477): 3-phosphoinositide-dependent protein kinase 1 isoform X2 [K06276; EC 2.7.11.1]
Itgav (100752313): integrin alpha-V isoform X2 [K06487]
Itgb3 (100775048): integrin beta-3 isoform X2 [K06493]
Mdm2 (100770120): E3 ubiquitin-protein ligase Mdm2 isoform X3 [K06643; EC 2.3.2.27]
Foxo1 (100768647): forkhead box protein O1 isoform X2 [K07201]
Mtor (100755421): serine/threonine-protein kinase mTOR [K07203; EC 2.7.11.1]
Tsc2 (100755849): tuberin isoform X1 [K07207]
Rheb (100768233): GTP-binding protein Rheb isoform X2 [K07208]
Slc2a1 (100753506): solute carrier family 2, facilitated glucose transporter member 1 [K07299]
Dio3 (100753739): thyroxine 5-deiodinase [K07754; EC 1.21.99.3]
Kras (100763178): GTPase KRas isoform X4 [K07827]
100771078: Unknown GTPase KRas-like isoform X2 [K07827]
113837633: Unknown GTPase KRas-like isoform X1 [K07827]
113837935: Unknown GTPase KRas-like isoform X2 [K07827]
113837956: Unknown GTPase KRas-like [K07827]
113837960: Unknown GTPase KRas-like [K07827]
113838098: Unknown GTPase KRas-like [K07827]
113838146: Unknown GTPase KRas-like isoform X1 [K07827]
113838228: Unknown GTPase KRas-like isoform X1 [K07827]
113838326: Unknown GTPase KRas-like [K07827]
113838417: Unknown GTPase KRas-like isoform X1 [K07827]
113838488: Unknown GTPase KRas-like [K07827]
113838583: Unknown GTPase KRas-like isoform X1 [K07827]
113838653: Unknown GTPase KRas-like isoform X2 [K07827]
113838676: Unknown GTPase KRas-like [K07827]
113838679: Unknown GTPase KRas-like isoform X1 [K07827]
113838692: Unknown GTPase KRas-like [K07827]
113838722: Unknown GTPase KRas-like isoform X1 [K07827]
113838746: Unknown GTPase KRas-like [K07827]
113838796: Unknown GTPase KRas-like isoform X1 [K07827]
113838818: Unknown GTPase KRas-like [K07827]
113838871: Unknown GTPase KRas-like [K07827]
113838872: Unknown GTPase KRas-like [K07827]
113838876: Unknown GTPase KRas-like [K07827]
113838892: Unknown GTPase KRas-like [K07827]
113838898: Unknown GTPase KRas-like [K07827]
113838914: Unknown GTPase KRas-like [K07827]
113838921: Unknown GTPase KRas-like [K07827]
113838942: Unknown GTPase KRas-like isoform X1 [K07827]
113838943: Unknown GTPase KRas-like isoform X1 [K07827]
113839007: Unknown GTPase HRas-like isoform X1 [K07827]
113839011: Unknown GTPase KRas-like [K07827]
113839127: Unknown GTPase KRas-like [K07827]
118239746: Unknown GTPase KRas-like isoform X1 [K07827]
118239767: Unknown GTPase KRas-like isoform X1 [K07827]
118239768: Unknown GTPase KRas-like [K07827]
118239770: Unknown GTPase KRas-like [K07827]
118239801: Unknown GTPase KRas-like [K07827]
118239825: Unknown GTPase KRas-like isoform X1 [K07827]
Nras (100757614): GTPase NRas [K07828]
Slc16a10 (100774015): monocarboxylate transporter 10 isoform X2 [K08187]
Slc16a2 (100762444): monocarboxylate transporter 8 isoform X2 [K08231]
Hif1a (100751293): hypoxia-inducible factor 1-alpha isoform X3 [K08268]
Thrb (100768029): thyroid hormone receptor beta [K08362]
Rxra (100768377): retinoic acid receptor RXR-alpha isoform X2 [K08524]
Rxrb (100759059): LOW QUALITY PROTEIN: retinoic acid receptor RXR-beta isoform X2 [K08525]
Rxrg (100759819): retinoic acid receptor RXR-gamma [K08526]
Esr1 (100768474): estrogen receptor isoform X2 [K08550]
Slco1c1 (100772065): solute carrier organic anion transporter family member 1C1 isoform X1 [K08747]
Ncoa1 (100755152): nuclear receptor coactivator 1 isoform X1 [K09101; EC 2.3.1.48]
Gata4 (100756123): LOW QUALITY PROTEIN: transcription factor GATA-4 isoform X2 [K09183]
Stat1 (100755609): signal transducer and activator of transcription 1-alpha/beta isoform X1 [K11220]
Ncoa2 (100762955): LOW QUALITY PROTEIN: nuclear receptor coactivator 2 isoform X2 [K11255]
Ncoa3 (100774568): nuclear receptor coactivator 3 isoform X1 [K11256; EC 2.3.1.48]
Hdac3 (100752639): histone deacetylase 3 isoform X2 [K11404; EC 3.5.1.98]
Sin3a (100761538): paired amphipathic helix protein Sin3a [K11644]
Med17 (100752831): mediator of RNA polymerase II transcription subunit 17 [K15133]
Med30 (100751133): mediator of RNA polymerase II transcription subunit 30 isoform X2 [K15143]
Med1 (100758159): mediator of RNA polymerase II transcription subunit 1 isoform X3 [K15144]
Med4 (100761008): mediator of RNA polymerase II transcription subunit 4 isoform X2 [K15146]
Med14 (100768874): LOW QUALITY PROTEIN: mediator of RNA polymerase II transcription subunit 14 isoform X2 [K15156]
Med16 (100763586): mediator of RNA polymerase II transcription subunit 16 isoform X1 [K15159]
Med12 (100755999): mediator of RNA polymerase II transcription subunit 12 isoform X6 [K15162]
Med12l (100774004): mediator of RNA polymerase II transcription subunit 12-like protein isoform X2 [K15162]
Med13 (100751010): mediator of RNA polymerase II transcription subunit 13 isoform X2 [K15164]
Med13l (100757555): mediator of RNA polymerase II transcription subunit 13-like isoform X2 [K15164]
Med24 (100759120): mediator of RNA polymerase II transcription subunit 24 isoform X4 [K15167]
Med27 (100760726): mediator of RNA polymerase II transcription subunit 27 isoform X1 [K15170]
100770130: myosin-6 isoform X3 [K17751]
100772734: myosin-7 isoform X2 [K17751]
Rcan1 (100689474): calcipressin-1 [K17901]
Tbc1d4 (100755100): TBC1 domain family member 4 isoform X2 [K17902]
Rcan2 (100758104): calcipressin-2 [K17903]
Dio2 (100774757): type II iodothyronine deiodinase [K17904; EC 1.21.99.4]
Pfkfb2 (100768313): 6-phosphofructo-2-kinase/fructose-2, 6-bisphosphatase 2 isoform X1 [K19029; EC 2.7.1.105, 3.1.3.46]
Prkcb (100760922): protein kinase C beta type isoform X2 [K19662; EC 2.7.11.13]
Prkcg (100762950): protein kinase C gamma type isoform X2 [K19663; EC 2.7.11.13]
Notch2 (100771788): neurogenic locus notch homolog protein 2 isoform X2 [K20994]
Notch3 (100753340): neurogenic locus notch homolog protein 3 isoform X3 [K20995]
Notch4 (100765940): LOW QUALITY PROTEIN: neurogenic locus notch homolog protein 4 isoform X2 [K20996]
